7,8-dihydroneopterin triphosphate biosynthesis in Mucilaginibacter pallidiroseus

Class: Cofactor biosynthesis. Proteins placed by automatic annotation (unreviewed entries).

Sub-pathway: 7,8-dihydroneopterin triphosphate from GTP
Step 1 of 1: GTP cyclohydrolase I (EC 3.5.4.16). Genes: folE (FPZ43_06460, A0A563UGU0)
  GTP + H2O = 7,8-dihydroneopterin 3'-triphosphate + formate + H(+) [RHEA:17473]
